Pseudomonas sp. phDV1
=====================

Carbohydrate-active enzymes of this genome, by CAZy family (locus or protein name [GenBank protein]).
Taxonomy ID: 253237
Lineage: cellular organisms; Bacteria; Pseudomonadati; Pseudomonadota; Gammaproteobacteria; Pseudomonadales; Pseudomonadaceae; Pseudomonas; unclassified Pseudomonas
Glycoside Hydrolases (GH) in 16 proteins; GlycosylTransferases (GT) in 28 proteins; Polysaccharide Lyases (PL) in 2 proteins; Carbohydrate Esterases (CE) in 3 proteins; Carbohydrate-Binding Modules (CBM) in 5 proteins

GH3
  DZC76_07260 [AXO61132.1]
  DZC76_06500 (BglX) [AXO60997.1]
GH23
  DZC76_05615 (MltF) [AXO60836.1]
  DZC76_11600 [AXO61829.1]
  DZC76_07180 [AXO61116.1]
GH23+CBM50+CBM50+CBM50
  DZC76_09990 [AXO61561.1]
GH24
  DZC76_08625 [AXO61349.1]
GH33
  DZC76_00480 [AXO59952.1]
GH73
  DZC76_14420 (FlgJ) [AXO62310.1]
GH103
  DZC76_19060 (MltB) [AXO63100.1]
  DZC76_19030 [AXO63094.1]
GH166+CE21
  DZC76_00805 (fragment) [AXO60006.1]
GH186
  DZC76_06505 [AXO60998.1]
GHnc
  DZC76_13340 [AXO62132.1]
  DZC76_07605 (MltG) [AXO61192.1]
  DZC76_19055 [AXO63099.1]
GT2
  DZC76_08900 [AXO61390.1]
  DZC76_08920 [AXO61393.1]
  DZC76_06510 (MdoH) [AXO60999.1]
  DZC76_14405 [AXO62307.1]
  DZC76_18325 [AXO62965.1]
  DZC76_12015 [AXO61900.1]
GT4
  DZC76_18425 [AXO62981.1]
  DZC76_12985 [AXO62069.1]
  DZC76_02565 [AXO60322.1]
  DZC76_02525 [AXO60314.1]
  DZC76_02555 [AXO60320.1]
  DZC76_08870 [AXO61385.1]
  DZC76_08910 [AXO61392.1]
  DZC76_00830 [AXO60010.1]
GT9
  DZC76_02520 (RfaC) [AXO60313.1]
  DZC76_02515 (WaaF) [AXO60312.1]
GT19
  DZC76_15270 [AXO62455.1]
GT20
  DZC76_06835 (GgpS) [AXO61055.1]
GT28
  DZC76_18705 (MurG) [AXO63033.1]
GT30
  DZC76_02670 [AXO60343.1]
GT51
  DZC76_03280 [AXO60449.1]
  DZC76_02335 [AXO60283.1]
  DZC76_20795 [AXO63403.1]
  DZC76_05065 (MrcB) [AXO60754.1]
GT104
  DZC76_11160 (EarP) [AXO61754.1]
GT119
  DZC76_18710 (FtsW) [AXO63034.1]
  DZC76_19065 (RodA) [AXO63101.1]
GT121
  DZC76_02580 [AXO60325.1]
PL5
  DZC76_18355 [AXO62970.1]
PL7
  DZC76_10525 (fragment) [AXO63842.1]
CE4
  DZC76_13820 (PuuE) [AXO62216.1]
CE11
  DZC76_18675 [AXO63027.1]
CBM50
  DZC76_02780 [AXO60362.1]
  DZC76_01595 (LysM) [AXO60148.1]
  DZC76_15170 [AXO63882.1]
  DZC76_00270 [AXO59915.1]